Organism: Marchantia polymorpha
Source: MapMan bin assignment (PLAZA 5.0)

Genes assigned to this bin (1):
- Mapoly0012s0170

MapMan bin: Protein biosynthesis > ribosome biogenesis > small ribosomal subunit (SSU) > SSU processome > pre-40S ribosomal subunit nuclear assembly > assembly factor (Rrp9/YAO1)
Identifier: 17.1.3.2.1.8
Parent bin: Protein biosynthesis > ribosome biogenesis > small ribosomal subunit (SSU) > SSU processome > pre-40S ribosomal subunit nuclear assembly
